Organism: Streptomyces turgidiscabies Car8. Proteins placed by automatic annotation (unreviewed entries).

Sub-pathway: chorismate from D-erythrose 4-phosphate and phosphoenolpyruvate
Step 1 of 7: 3-deoxy-7-phosphoheptulonate synthase (EC 2.5.1.54). Genes: STRTUCAR8_03007 (L7ESU5), STRTUCAR8_03009 (L7EVV4), STRTUCAR8_03378 (L7F9T5)
  D-erythrose 4-phosphate + phosphoenolpyruvate + H2O = 7-phospho-2-dehydro-3-deoxy-D-arabino-heptonate + phosphate [RHEA:14717]
Step 2 of 7: 3-dehydroquinate synthase (EC 4.2.3.4). Genes: aroB (STRTUCAR8_02201, L7EWP4)
  7-phospho-2-dehydro-3-deoxy-D-arabino-heptonate = 3-dehydroquinate + phosphate [RHEA:21968]
Step 3 of 7: 3-dehydroquinate dehydratase (EC 4.2.1.10). Genes: aroQ_3 (STRTUCAR8_02816, L7ESP1), aroQ_1 (STRTUCAR8_00135, L7FB01), aroQ_2 (STRTUCAR8_00136, L7FBE2)
  3-dehydroquinate = 3-dehydroshikimate + H2O [RHEA:21096]
Step 4 of 7: shikimate dehydrogenase (NADP(+)) (EC 1.1.1.25). Genes: aroE (STRTUCAR8_08993, L7FJ99)
  shikimate + NADP(+) = 3-dehydroshikimate + NADPH + H(+) [RHEA:17737]
Step 5 of 7: shikimate kinase (EC 2.7.1.71). Genes: aroK_1 (STRTUCAR8_02202, L7EW64)
  shikimate + ATP = 3-phosphoshikimate + ADP + H(+) [RHEA:13121]
Step 6 of 7: 3-phosphoshikimate 1-carboxyvinyltransferase (EC 2.5.1.19). Genes: aroA_1 (STRTUCAR8_07334, L7ES49), aroA_2 (STRTUCAR8_04157, L7F373)
  3-phosphoshikimate + phosphoenolpyruvate = 5-O-(1-carboxyvinyl)-3-phosphoshikimate + phosphate [RHEA:21256]
Step 7 of 7: chorismate synthase (EC 4.2.3.5). Genes: aroC_1 (STRTUCAR8_02203, L7EWN3), aroC_2 (STRTUCAR8_03372, L7F9S9)
  5-O-(1-carboxyvinyl)-3-phosphoshikimate = chorismate + phosphate [RHEA:21020]

Pathway: chorismate biosynthesis (metabolic intermediate biosynthesis) in Streptomyces turgidiscabies Car8.
